Biotin biosynthesis in Acidovorax carolinensis

Class: Cofactor biosynthesis. Proteins placed by automatic annotation (unreviewed entries).

Sub-pathway: 7,8-diaminononanoate from 8-amino-7-oxononanoate (SAM route)
Step 1 of 1: adenosylmethionine--8-amino-7-oxononanoate transaminase (EC 2.6.1.62). Genes: bioA (CBP36_13385, A0A240UHF7)
  (8S)-8-amino-7-oxononanoate + S-adenosyl-L-methionine = S-adenosyl-4-methylsulfanyl-2-oxobutanoate + (7R,8S)-7,8-diammoniononanoate [RHEA:16861]

Sub-pathway: biotin from 7,8-diaminononanoate
Step 1 of 2: dethiobiotin synthase (EC 6.3.3.3). Genes: bioD (CBP34_13415, A0A240U3K5)
  (7R,8S)-7,8-diammoniononanoate + CO2 + ATP = (4R,5S)-dethiobiotin + ADP + phosphate + 3 H(+) [RHEA:15805]
Step 2 of 2: biotin synthase (EC 2.8.1.6). Genes: bioB (CBP34_09340, A0A240U1U3), bioB (CBP36_09430, A0A240UC06)
  (4R,5S)-dethiobiotin + (sulfur carrier)-SH + 2 reduced [2Fe-2S]-[ferredoxin] + 2 S-adenosyl-L-methionine = (sulfur carrier)-H + biotin + 2 5'-deoxyadenosine + 2 L-methionine + 2 oxidized [2Fe-2S]-[ferredoxin] [RHEA:22060]

Not placed at a step:
Member: 8-amino-7-oxononanoate synthase (EC 2.3.1.47). Genes: bioF (CBP34_13420, A0A240U504)
  6-carboxyhexanoyl-[ACP] + L-alanine + H(+) = (8S)-8-amino-7-oxononanoate + holo-[ACP] + CO2 [RHEA:42288]
